RNA polymerase in Pseudohalocynthiibacter aestuariivivens RR4-35

Genome GCF_011040495.1 (Alphaproteobacteria); 6 of 16 orthologous groups present.

- RpoA, DNA-directed RNA polymerase, alpha subunit/40 kD subunit (COG0202): G5B38_RS16860 (WP_165196945.1, 338 aa)
- RpoB, DNA-directed RNA polymerase, beta subunit/140 kD subunit (COG0085): G5B38_RS16640 (WP_165196863.1, 1378 aa)
- RpoC, DNA-directed RNA polymerase, beta' subunit/160 kD subunit (COG0086): G5B38_RS16645 (WP_165196865.1, 1414 aa)
- RpoD, DNA-directed RNA polymerase, sigma subunit (sigma70/sigma32) (COG0568): G5B38_RS06355 (WP_165193360.1, 663 aa), G5B38_RS13360 (WP_165195686.1, 292 aa), G5B38_RS18080 (WP_165197346.1, 298 aa)
- RpoE, DNA-directed RNA polymerase specialized sigma subunit, sigma24 family (COG1595): G5B38_RS00170 (WP_165191852.1, 179 aa), G5B38_RS01520 (WP_165192103.1, 167 aa), G5B38_RS06945 (WP_165197725.1, 194 aa), G5B38_RS08450 (WP_241188239.1, 217 aa), G5B38_RS15500 (WP_165196444.1, 235 aa), G5B38_RS18400 (WP_165198072.1, 180 aa), G5B38_RS18410 (WP_241188144.1, 270 aa), G5B38_RS18980 (WP_165198162.1, 210 aa)
- RpoZ, DNA-directed RNA polymerase, subunit K/omega (COG1758): G5B38_RS16350 (WP_165196758.1, 118 aa)
Not found in this genome: RpoE (COG3343), RpoEps (COG5503), RpoF (COG1460), RpoN (COG1508), FliA (COG1191), RPB5 (COG2012), RPB7 (COG1095), RPB9 (COG1594), RPB11 (COG1761), RPC10 (COG1996)
